Metabolic network rhea_AQUAE of Aquifex aeolicus (strain VF5): one group of reactions.

- glutamate racemase: D-glutamate <=> L-glutamate [generic compartment 1]. Genes: aq_325
- ribulose-phosphate 3-epimerase: D-ribulose 5-phosphate <=> D-xylulose 5-phosphate [generic compartment 1]. Genes: aq_968
- NAD(P)H-hydrate epimerase: (6S)-NADHX <=> (6R)-NADHX [generic compartment 1]. Genes: aq_1365
- NAD(P)H-hydrate epimerase: (6S)-NADPHX <=> (6R)-NADPHX [generic compartment 1]. Genes: aq_1365
- alanine racemase: D-alanine <=> L-alanine [generic compartment 1]. Genes: alr
- diaminopimelate epimerase: meso-2,6-diaminopimelate <=> (2S,6S)-2,6-diaminopimelate [generic compartment 1]. Genes: aq_1838

Group: Isomerases: racemases and epimerases (EC 5.1)
